Organism: Drosophila mojavensis. Proteins placed by automatic annotation (unreviewed entries).

Sub-pathway: UDP-alpha-D-xylose from UDP-alpha-D-glucuronate
Step 1 of 1: UDP-glucuronate decarboxylase (EC 4.1.1.35). Genes: Dmoj\GI16768 (Dmoj_GI16768, B4L927)
  UDP-alpha-D-glucuronate + H(+) = UDP-alpha-D-xylose + CO2 [RHEA:23916]

Pathway: UDP-alpha-D-xylose biosynthesis (nucleotide-sugar biosynthesis) in Drosophila mojavensis.
